Organism: Capsicum annuum
Source: MapMan bin assignment (PLAZA 5.0)

I (3):
CAN.G567.19, CAN.G567.22, CAN.G650.48

II (3):
CAN.G52.9, CAN.G816.16, CAN.G862.35

III (5):
CAN.G285.10, CAN.G530.5, CAN.G530.6, CAN.G732.11, CAN.G732.12

MapMan bin: Lipid metabolism > fatty acid biosynthesis > plastidial fatty acid synthase (ptFAS) system > ketoacyl-ACP synthase (ptKAS) activities
Identifier: 5.1.4.2
Parent bin: Lipid metabolism > fatty acid biosynthesis > plastidial fatty acid synthase (ptFAS) system
Child terms with annotated genes: Lipid metabolism > fatty acid biosynthesis > plastidial fatty acid synthase (ptFAS) system > ketoacyl-ACP synthase (ptKAS) activities > ketoacyl-ACP synthase I (3); Lipid metabolism > fatty acid biosynthesis > plastidial fatty acid synthase (ptFAS) system > ketoacyl-ACP synthase (ptKAS) activities > ketoacyl-ACP synthase II (3); Lipid metabolism > fatty acid biosynthesis > plastidial fatty acid synthase (ptFAS) system > ketoacyl-ACP synthase (ptKAS) activities > ketoacyl-ACP synthase III (5)
